# Nitrotoluene degradation - Bordetella parapertussis 12822
KEGG pathway bpa00633
Organism: Bordetella parapertussis 12822 (Prokaryotes > Bacteria > Betaproteobacteria > Bordetella)
The steps and any description are KEGG's general ones. This genome's genes are matched to them by orthology.
Class: Metabolism > Xenobiotics biodegradation and metabolism

Reactions:
  Trinitrotoluene => 4-Hydroxylamino-2,6-dinitrotoluene. Trinitrotoluene + 2 NADPH + 2 H+ <=> 4-Hydroxylamino-2,6-dinitrotoluene + 2 NADP+ + H2O (R08014, EC 1.-.-.-). Catalysed by N-ethylmaleimide reductase: nemA (BPP2314).
  Trinitrotoluene => 4-Hydroxylamino-2,6-dinitrotoluene. Trinitrotoluene + 2 NADH + 2 H+ <=> 4-Hydroxylamino-2,6-dinitrotoluene + 2 NAD+ + H2O (R08017, EC 1.-.-.-). Catalysed by N-ethylmaleimide reductase: nemA.
  Trinitrotoluene => 2-Hydroxylamino-4,6-dinitrotoluene. Trinitrotoluene + 2 NADH + 2 H+ <=> 2-Hydroxylamino-4,6-dinitrotoluene + 2 NAD+ + H2O (R08042, EC 1.-.-.-). Catalysed by N-ethylmaleimide reductase: nemA.
  2,4-Dinitrotoluene => 4-Methyl-5-nitrocatechol. 2,4-Dinitrotoluene + NADH + Oxygen + H+ <=> 4-Methyl-5-nitrocatechol + NAD+ + Nitrite (R09233, EC 1.14.12.24). Catalysed by naphthalene 1,2-dioxygenase ferredoxin component: ndoA (BPP2189).
